Glutathione metabolism - Nilaparvata lugens (brown planthopper)
KEGG pathway nlu00480
Organism: Nilaparvata lugens (brown planthopper) (Eukaryotes > Animals > Insects > other Insecta)
Projected from a reference pathway through KEGG orthologs, so not all of it need apply to this organism.
Class: Metabolism > Metabolism of other amino acids

## Glutathione biosynthesis, glutamate => glutathione (module M00118, complete in this genome)
1. L-Glutamate => gamma-L-Glutamyl-L-cysteine. ATP + L-Glutamate + L-Cysteine <=> ADP + Orthophosphate + gamma-L-Glutamyl-L-cysteine (R00894, EC 6.3.2.2). Catalysed by glutamate---cysteine ligase catalytic subunit: 120348955, 111057048; glutamate---cysteine ligase regulatory subunit: Gclm (111064057).
2. gamma-L-Glutamyl-L-cysteine => Glutathione. ATP + gamma-L-Glutamyl-L-cysteine + Glycine <=> ADP + Orthophosphate + Glutathione (R00497, EC 6.3.2.3). Catalysed by glutathione synthase: 111064183.

## Further reactions
- gamma-L-Glutamyl-L-cysteine => L-Cysteine + 5-Oxoproline. gamma-L-Glutamyl-L-cysteine <=> 5-Oxoproline + L-Cysteine (R02743, EC 4.3.2.9). Catalysed by gamma-glutamylcyclotransferase: 111061213.
- 5-Oxoproline => L-Glutamate. ATP + 5-Oxoproline + 2 H2O <=> ADP + Orthophosphate + L-Glutamate (R00251, EC 3.5.2.9). Catalysed by 5-oxoprolinase (ATP-hydrolysing): 111051878.
- Glutathione => Glutathione disulfide. Hydrogen peroxide + 2 Glutathione <=> Glutathione disulfide + 2 H2O (R00274, EC 1.11.1.9). Catalysed by glutathione peroxidase: 111043731.
- Glutathione => Cys-Gly + L-Glutamate. Glutathione + H2O <=> Cys-Gly + L-Glutamate (R00494, EC 3.4.19.13). Catalysed by gamma-glutamyltranspeptidase / glutathione hydrolase: 120350919, 120351100; gamma-glutamyltranspeptidase / glutathione hydrolase / leukotriene-C4 hydrolase: 111051055, 111051762, 120350922, 111053427, 111053586, 111053932, 111048961, 111049370.
- Cys-Gly => Glycine + L-Cysteine. Cys-Gly + H2O <=> L-Cysteine + Glycine (R00899, EC 3.4.11.1, 3.4.11.2). Catalysed by leucyl aminopeptidase: Dip-B (111056668); aminopeptidase N: 111050841, 111064147, 111064555, 120352638, 120352862, 111044204, 111047697, 111049427; cytosol aminopeptidase: 111064223, 111064535, 111043793, 111053731, 111044560, 120355487, 111059263, 111059842.
- Glutathione disulfide <=> Glutathione. Pyrimidodiazepine + Glutathione disulfide + H2O <=> 6-Pyruvoyltetrahydropterin + 2 Glutathione (R03984, EC 1.5.4.1). Catalysed by pyrimidodiazepine synthase: 111048776.
- Glutathione + L-Amino acid => (5-L-Glutamyl)-L-amino acid + Cys-Gly. Glutathione + L-Amino acid <=> Cys-Gly + (5-L-Glutamyl)-L-amino acid (R01262, EC 2.3.2.2). Catalysed by gamma-glutamyltranspeptidase / glutathione hydrolase: 120350919, 120351100; gamma-glutamyltranspeptidase / glutathione hydrolase / leukotriene-C4 hydrolase: 111051055, 111051762, 120350922, 111053427, 111053586, 111053932, 111048961, 111049370.
- (5-L-Glutamyl)-L-amino acid <=> 5-Oxoproline + L-Amino acid (R03749, EC 4.3.2.9). Catalysed by gamma-glutamylcyclotransferase: 111061213.
- Glutathione => Glutathione disulfide. Insulin + 2 Glutathione <=> Reduced insulin + Glutathione disulfide (R02824, EC 1.8.4.2). Catalysed by protein-disulfide reductase (glutathione): 111062936.
- RX + Glutathione => R-S-Glutathione. RX + Glutathione <=> Halide + R-S-Glutathione (R03522, EC 2.5.1.18). Catalysed by glutathione S-transferase: 111050559, 111061700, 111050882, 111064619, 120355222, 120355272, 111055143, 120355448, 111048973; prostaglandin-H2 D-isomerase / glutathione transferase: 111060650, 120356046, 111055942, 111057829.
- R-S-Glutathione => R-S-Cysteinylglycine + L-Glutamate. R-S-Glutathione + H2O <=> R-S-Cysteinylglycine + L-Glutamate (R03916, EC 2.3.2.2). Catalysed by gamma-glutamyltranspeptidase / glutathione hydrolase: 120350919, 120351100; gamma-glutamyltranspeptidase / glutathione hydrolase / leukotriene-C4 hydrolase: 111051055, 111051762, 120350922, 111053427, 111053586, 111053932, 111048961, 111049370.
- R-S-Cysteinylglycine => S-Substituted L-cysteine + Glycine. R-S-Cysteinylglycine + H2O <=> S-Substituted L-cysteine + Glycine (R04951, EC 3.4.11.1, 3.4.11.2). Catalysed by leucyl aminopeptidase: Dip-B; aminopeptidase N: 111050841, 111064147, 111064555, 120352638, 120352862, 111044204, 111047697, 111049427; cytosol aminopeptidase: 111064223, 111064535, 111043793, 111053731, 111044560, 120355487, 111059263, 111059842.
- Glutathione => Glutathione disulfide. Protein dithiol + Glutathione disulfide <=> Protein disulfide + 2 Glutathione (R03915, EC 1.8.4.2). Catalysed by protein-disulfide reductase (glutathione): 111062936.
- Glutathione <=> Cys-Gly + 5-Oxoproline (R11861, EC 4.3.2.7). Catalysed by glutathione-specific gamma-glutamylcyclotransferase: 111053895, 111055524.
- Glutathione => Glutathione disulfide. 2 Glutathione + ROOH <=> Glutathione disulfide + H2O + ROH (R12578, EC 1.11.1.27). Catalysed by peroxiredoxin 6: 120350708, 111058328.
- Spermidine => Spermine. S-Adenosylmethioninamine + Spermidine <=> 5'-Methylthioadenosine + Spermine (R02869, EC 2.5.1.22). Catalysed by spermine synthase: 111061098, 120356460.
- Tryparedoxin => Tryparedoxin disulfide. 2'-Deoxyribonucleoside diphosphate + Tryparedoxin disulfide + H2O <=> Ribonucleoside diphosphate + Tryparedoxin (R08363, EC 1.17.4.1). Catalysed by ribonucleoside-diphosphate reductase subunit M1: 120355441, RnrL (111045786); ribonucleoside-diphosphate reductase subunit M2: RnrS (111047300).
- Trypanothione => Trypanothione disulfide. 2'-Deoxyribonucleoside diphosphate + Trypanothione disulfide + H2O <=> Ribonucleoside diphosphate + Trypanothione (R08364, EC 1.17.4.1). Catalysed by ribonucleoside-diphosphate reductase subunit M1: 120355441, RnrL; ribonucleoside-diphosphate reductase subunit M2: RnrS.
- NADP+ => NADPH. Isocitrate + NADP+ <=> 2-Oxoglutarate + CO2 + NADPH + H+ (R00267, EC 1.1.1.42). Catalysed by isocitrate dehydrogenase: Idh (111053490), 111057518.
- NADP+ => NADPH. 6-Phospho-D-gluconate + NADP+ <=> D-Ribulose 5-phosphate + CO2 + NADPH + H+ (R01528, EC 1.1.1.44). Catalysed by 6-phosphogluconate dehydrogenase: Pgd (111057817).
- NADP+ => NADPH. beta-D-Glucose 6-phosphate + NADP+ <=> D-Glucono-1,5-lactone 6-phosphate + NADPH + H+ (R02736, EC 1.1.1.363, 1.1.1.49). Catalysed by glucose-6-phosphate 1-dehydrogenase: 111047777.
- L-Ornithine => Putrescine. L-Ornithine <=> Putrescine + CO2 (R00670, EC 4.1.1.17). Catalysed by ornithine decarboxylase: 111044348.
- Putrescine => Spermidine. S-Adenosylmethioninamine + Putrescine <=> 5'-Methylthioadenosine + Spermidine (R01920, EC 2.5.1.16). Catalysed by spermidine synthase: SpdS (111044612).
- Cadaverine => Aminopropylcadaverine. S-Adenosylmethioninamine + Cadaverine <=> 5'-Methylthioadenosine + Aminopropylcadaverine (R08359, EC 2.5.1.16). Catalysed by spermidine synthase: SpdS.

## Modules complete in this genome
- Glutathione biosynthesis, glutamate => glutathione (M00118)
